One subsystem of Zebrafish-GEM, a genome-scale metabolic model of Danio rerio, version 2.1.0: 74 reactions and 46 genes.

1. fatty acid desaturase (linolenoyl-CoA), EC 1.14.19.-
   H+ + linolenoyl-CoA + NADPH + O2 → (6Z,9Z,12Z,15Z)-octadecatetraenoyl-CoA + 2 H2O + NADP+  (cytosol)
   Genes: fads2

2. very-long-chain 3-oxoacyl-CoA synthase ((6Z,9Z,12Z,15Z)-octadecatetraenoyl-CoA), EC 2.3.1.199
   (6Z,9Z,12Z,15Z)-octadecatetraenoyl-CoA + H+ + malonyl-CoA → 3-keto-eicosa-8,11,14,17-all-cis-tetraenoyl-CoA + CO2 + CoA  (cytosol)
   Genes: elovl5 or elovl1b or elovl4a or elovl6l or zgc:92749 or elovl7b or elovl6 or elovl2
   Evidence: PMID 10970790

3. hydroxysteroid 17-beta dehydrogenase, EC 1.1.1.330
   3-keto-eicosa-8,11,14,17-all-cis-tetraenoyl-CoA + H+ + NADPH → 3(S)-hydroxy-all-cis-8,11,14,17-eicosatetraenoyl-CoA + NADP+  (cytosol)
   Genes: hsd17b12a or hsd17b12b
   Evidence: PMID 10970790

4. very-long-chain (3R)-3-hydroxyacyl-CoA dehydratase, EC 4.2.1.134
   3(S)-hydroxy-all-cis-8,11,14,17-eicosatetraenoyl-CoA → eicosa-(2E,8Z,11Z,14Z,17Z)-pentaenoyl-CoA + H2O  (cytosol)
   Genes: hacd3 or higd2a or hacd1 or hacd4 or hacd2
   Evidence: PMID 10970790

5. very-long-chain enoyl-CoA reductase (eicosa-(2E,8Z,11Z,14Z,17Z)-pentaenoyl-CoA), EC 1.3.1.93
   eicosa-(2E,8Z,11Z,14Z,17Z)-pentaenoyl-CoA + H+ + NADPH → (8Z,11Z,14Z,17Z)-eicosatetraenoyl-CoA + NADP+  (cytosol)
   Genes: tecrb
   Evidence: PMID 10970790

6. fatty acid desaturase ((8Z,11Z,14Z,17Z)-eicosatetraenoyl-CoA), EC 1.14.19.-
   (8Z,11Z,14Z,17Z)-eicosatetraenoyl-CoA + H+ + NADPH + O2 → (5Z,8Z,11Z,14Z,17Z)-eicosapentaenoyl-CoA + 2 H2O + NADP+  (cytosol)
   Genes: fads2

7. ELOVL fatty acid elongase, EC 2.3.1.199
   (5Z,8Z,11Z,14Z,17Z)-eicosapentaenoyl-CoA + H+ + malonyl-CoA → 3-oxo-docosa-7,10,13,16,19-all-cis-pentaenoyl-CoA + CO2 + CoA  (cytosol)
   Genes: elovl5 or elovl1b or elovl4a or elovl6l or zgc:92749 or elovl7b or elovl6 or elovl2
   Evidence: PMID 10970790

8. hydroxysteroid 17-beta dehydrogenase, EC 1.1.1.330
   3-oxo-docosa-7,10,13,16,19-all-cis-pentaenoyl-CoA + H+ + NADPH → 3(S)-hydroxy-docosa-7,10,13,16,19-all-cis-pentaenoyl-CoA + NADP+  (cytosol)
   Genes: hsd17b12a or hsd17b12b
   Evidence: PMID 10970790

9. very-long-chain (3R)-3-hydroxyacyl-CoA dehydratase, EC 4.2.1.134
   3(S)-hydroxy-docosa-7,10,13,16,19-all-cis-pentaenoyl-CoA → 2-trans-7,10,13,16,19-all-cis-docosahexaenoyl-CoA + H2O  (cytosol)
   Genes: hacd3 or higd2a or hacd1 or hacd4 or hacd2
   Evidence: PMID 10970790

10. very-long-chain enoyl-CoA reductase, EC 1.3.1.93
   2-trans-7,10,13,16,19-all-cis-docosahexaenoyl-CoA + H+ + NADPH → (7Z,10Z,13Z,16Z,19Z)-docosapentaenoyl-CoA + NADP+  (cytosol)
   Genes: tecrb
   Evidence: PMID 10970790

11. (7Z,10Z,13Z,16Z,19Z)-docosapentaenoyl-CoA hydroxylation
   (7Z,10Z,13Z,16Z,19Z)-docosapentaenoyl-CoA + H+ + NADPH + O2 → (4Z,7Z,10Z,13Z,16Z,19Z)-docosahexaenoyl-CoA + 2 H2O + NADP+  (cytosol)

12. ELOVL fatty acid elongase, EC 2.3.1.199
   (7Z,10Z,13Z,16Z,19Z)-docosapentaenoyl-CoA + H+ + malonyl-CoA → 3-oxo-all-cis-6,9,12,15,18-tetracosapentaenoyl-CoA + CO2 + CoA  (cytosol)
   Genes: elovl5 or elovl1b or elovl4a or elovl6l or zgc:92749 or elovl7b or elovl6 or elovl2
   Evidence: PMID 10970790

13. hydroxysteroid 17-beta dehydrogenase, EC 1.1.1.330
   3-oxo-all-cis-6,9,12,15,18-tetracosapentaenoyl-CoA + H+ + NADPH → 3(S)-hydroxy-tetracosa-9,12,15,18,21-all-cis-pentaenoyl-CoA + NADP+  (cytosol)
   Genes: hsd17b12a or hsd17b12b
   Evidence: PMID 10970790

14. very-long-chain (3R)-3-hydroxyacyl-CoA dehydratase, EC 4.2.1.134
   3(S)-hydroxy-tetracosa-9,12,15,18,21-all-cis-pentaenoyl-CoA → 2-trans-9,12,15,18,21-all-cis-tetracosahexaenoyl-CoA + H2O  (cytosol)
   Genes: hacd3 or higd2a or hacd1 or hacd4 or hacd2
   Evidence: PMID 10970790

15. very-long-chain enoyl-CoA reductase, EC 1.3.1.93
   2-trans-9,12,15,18,21-all-cis-tetracosahexaenoyl-CoA + H+ + NADPH → (9Z,12Z,15Z,18Z,21Z)-tetracosapentaenoyl-CoA + NADP+  (cytosol)
   Genes: tecrb
   Evidence: PMID 10970790

16. acyl-CoA 6-desaturase ((9Z,12Z,15Z,18Z,21Z)-tetracosapentaenoyl-CoA), EC 1.14.19.3
   (9Z,12Z,15Z,18Z,21Z)-tetracosapentaenoyl-CoA + H+ + NADH + O2 → (6Z,9Z,12Z,15Z,18Z,21Z)-tetracosahexaenoyl-CoA + 2 H2O + NAD+  (cytosol)
   Genes: fads2

17. very-long-chain 3-oxoacyl-CoA synthase ((8Z,11Z,14Z,17Z)-eicosatetraenoyl-CoA), EC 2.3.1.199
   (8Z,11Z,14Z,17Z)-eicosatetraenoyl-CoA + H+ + malonyl-CoA → 3-oxo-docosa-10,13,16,19-all-cis-tetraenoyl-CoA + CO2 + CoA  (cytosol)
   Genes: elovl5 or elovl1b or elovl4a or elovl6l or zgc:92749 or elovl7b or elovl6 or elovl2
   Evidence: PMID 10970790

18. hydroxysteroid 17-beta dehydrogenase, EC 1.1.1.330
   3-oxo-docosa-10,13,16,19-all-cis-tetraenoyl-CoA + H+ + NADPH → 3(S)-hydroxy-docosa-10,13,16,19-all-cis-tetraenoyl-CoA + NADP+  (cytosol)
   Genes: hsd17b12a or hsd17b12b
   Evidence: PMID 10970790

19. very-long-chain (3R)-3-hydroxyacyl-CoA dehydratase, EC 4.2.1.134
   3(S)-hydroxy-docosa-10,13,16,19-all-cis-tetraenoyl-CoA → H2O + trans,cis,cis,cis,cis-2,10,13,16,19-docosapentaenoyl-CoA  (cytosol)
   Genes: hacd3 or higd2a or hacd1 or hacd4 or hacd2
   Evidence: PMID 10970790

20. very-long-chain enoyl-CoA reductase (trans,cis,cis,cis,cis...), EC 1.3.1.93
   H+ + NADPH + trans,cis,cis,cis,cis-2,10,13,16,19-docosapentaenoyl-CoA → 10,13,16,19-docosatetraenoyl-CoA + NADP+  (cytosol)
   Genes: tecrb
   Evidence: PMID 10970790

21. very-long-chain 3-oxoacyl-CoA synthase (10,13,16,19-docosatetraenoyl-CoA), EC 2.3.1.199
   10,13,16,19-docosatetraenoyl-CoA + H+ + malonyl-CoA → 3-oxo-tetracosa-12,15,18,21-all-cis-tetraenoyl-CoA + CO2 + CoA  (cytosol)
   Genes: elovl5 or elovl1b or elovl4a or elovl6l or zgc:92749 or elovl7b or elovl6 or elovl2
   Evidence: PMID 10970790

22. hydroxysteroid 17-beta dehydrogenase, EC 1.1.1.330
   3-oxo-tetracosa-12,15,18,21-all-cis-tetraenoyl-CoA + H+ + NADPH → 3(S)-hydroxy-tetracosa-12,15,18,21-all-cis-tetraenoyl-CoA + NADP+  (cytosol)
   Genes: hsd17b12a or hsd17b12b
   Evidence: PMID 10970790

23. very-long-chain (3R)-3-hydroxyacyl-CoA dehydratase, EC 4.2.1.134
   3(S)-hydroxy-tetracosa-12,15,18,21-all-cis-tetraenoyl-CoA → H2O + trans,cis,cis,cis,cis-2,12,15,18,21-tetracosapentaenoyl-CoA  (cytosol)
   Genes: hacd3 or higd2a or hacd1 or hacd4 or hacd2
   Evidence: PMID 10970790

24. very-long-chain enoyl-CoA reductase (trans,cis,cis,cis,cis...), EC 1.3.1.93
   H+ + NADPH + trans,cis,cis,cis,cis-2,12,15,18,21-tetracosapentaenoyl-CoA → 12,15,18,21-tetracosatetraenoyl-CoA + NADP+  (cytosol)
   Genes: tecrb
   Evidence: PMID 10970790

25. acyl-CoA oxidase ((6Z,9Z,12Z,15Z,18Z,21Z)-tetracosahexaenoyl-CoA), EC 1.3.3.6
   (6Z,9Z,12Z,15Z,18Z,21Z)-tetracosahexaenoyl-CoA + FAD → delta2-THA-CoA + FADH2  (peroxisome)
   Genes: acox3 or acox1
   Evidence: PMID 11734209

26. enoyl-CoA hydratase (delta2-THA-CoA), EC 4.2.1.17
   delta2-THA-CoA + H2O → 3-hydroxy-THA-CoA  (peroxisome)
   Genes: (hadhaa or hadhab) and ehhadh and eci1 and eci2
   Evidence: PMID 11734209

27. 3-hydroxyacyl-CoA dehydrogenase (3-hydroxy-THA-CoA), EC 1.1.1.35, 1.1.1.211
   3-hydroxy-THA-CoA + NAD+ → 3-keto-THA-CoA + H+ + NADH  (peroxisome)
   Genes: acaa1 and ehhadh and hsd17b4
   Evidence: PMID 11734209

28. (4Z,7Z,10Z,13Z,16Z,19Z)-docosahexaenoyl-CoA:acetyl-CoA C-acyltransferase, EC 2.3.1.16
   3-keto-THA-CoA + CoA → (4Z,7Z,10Z,13Z,16Z,19Z)-docosahexaenoyl-CoA + acetyl-CoA  (peroxisome)
   Genes: acaa1 and myo5b
   Evidence: PMID 11734209

29. very-long-chain 3-oxoacyl-CoA synthase (linolenoyl-CoA), EC 2.3.1.199
   H+ + linolenoyl-CoA + malonyl-CoA → 3-oxoeicosa-cis,cis,cis-11,14,17-trienoyl-CoA + CO2 + CoA  (cytosol)
   Genes: elovl5 or elovl1b or elovl4a or elovl6l or zgc:92749 or elovl7b or elovl6 or elovl2
   Evidence: PMID 10970790

30. hydroxysteroid 17-beta dehydrogenase, EC 1.1.1.330
   3-oxoeicosa-cis,cis,cis-11,14,17-trienoyl-CoA + H+ + NADPH → (3S)-hydroxy-eicosa-cis,cis,cis-11,14,17-trienoyl-CoA + NADP+  (cytosol)
   Genes: hsd17b12a or hsd17b12b
   Evidence: PMID 10970790

31. very-long-chain (3R)-3-hydroxyacyl-CoA dehydratase, EC 4.2.1.134
   (3S)-hydroxy-eicosa-cis,cis,cis-11,14,17-trienoyl-CoA → H2O + trans,cis,cis,cis-2,11,14,17-eicosatetraenoyl-CoA  (cytosol)
   Genes: hacd3 or higd2a or hacd1 or hacd4 or hacd2
   Evidence: PMID 10970790

32. very-long-chain enoyl-CoA reductase, EC 1.3.1.93
   H+ + NADPH + trans,cis,cis,cis-2,11,14,17-eicosatetraenoyl-CoA → (11Z,14Z,17Z)-eicosatrienoyl-CoA + NADP+  (cytosol)
   Genes: tecrb
   Evidence: PMID 10970790

33. very-long-chain 3-oxoacyl-CoA synthase ((11Z,14Z,17Z)-eicosatrienoyl-CoA), EC 2.3.1.199
   (11Z,14Z,17Z)-eicosatrienoyl-CoA + H+ + malonyl-CoA → 3-oxo-docosa-13,16,19-all-cis-trienoyl-CoA + CO2 + CoA  (cytosol)
   Genes: elovl5 or elovl1b or elovl4a or elovl6l or zgc:92749 or elovl7b or elovl6 or elovl2
   Evidence: PMID 10970790

34. hydroxysteroid 17-beta dehydrogenase, EC 1.1.1.330
   3-oxo-docosa-13,16,19-all-cis-trienoyl-CoA + H+ + NADPH → 3(S)-hydroxy-docosa-13,16,19-all-cis-trienoyl-CoA + NADP+  (cytosol)
   Genes: hsd17b12a or hsd17b12b
   Evidence: PMID 10970790

35. very-long-chain (3R)-3-hydroxyacyl-CoA dehydratase, EC 4.2.1.134
   3(S)-hydroxy-docosa-13,16,19-all-cis-trienoyl-CoA → H2O + trans,cis,cis,cis-2,13,16,19-docosatetraenoyl-CoA  (cytosol)
   Genes: hacd3 or higd2a or hacd1 or hacd4 or hacd2
   Evidence: PMID 10970790

36. very-long-chain enoyl-CoA reductase, EC 1.3.1.93
   H+ + NADPH + trans,cis,cis,cis-2,13,16,19-docosatetraenoyl-CoA → 13,16,19-docosatrienoyl-CoA + NADP+  (cytosol)
   Genes: tecrb
   Evidence: PMID 10970790

37. arachidonate 5-lipoxygenase (EPA), EC 1.13.11.34
   EPA + O2 → 5(S)-HpEPE  (cytosol)
   Genes: alox5a
   Evidence: PMID 10617998

38. 5(S)-HEPE hydrolysis
   5(S)-HEPE + H2O ⇌ 5(S)-HpEPE + 2 H+  (cytosol)
   Evidence: PMID 6330066

39. 5(S)-HpEPE to leukotriene A5 conversion
   5(S)-HpEPE ⇌ H2O + leukotriene A5  (cytosol)
   Evidence: PMID 8847485

40. leukotriene A5 hydrolysis
   H2O + leukotriene A5 → 5,12-dihydroxy-(6E)-LTB5  (cytosol)
   Evidence: PMID 8847485

41. leukotriene A4 hydrolase (leukotriene A5), EC 3.3.2.6
   H2O + leukotriene A5 ⇌ leukotriene B5  (cytosol)
   Genes: lta4h
   Evidence: PMID 6330066, 6096400

42. leukotriene-B4 20-monooxygenase (leukotriene B5), EC 1.14.14.94
   H+ + leukotriene B5 + NADPH + O2 → 20-hydroxy-LTB5 + H2O + NADP+  (cytosol)
   Genes: cyp4f3
   Evidence: PMID 8847485

43. leukotriene C4 synthase (GSH), EC 4.4.1.20
   GSH + leukotriene A5 ⇌ leukotriene C5  (cytosol)
   Genes: ltc4s
   Evidence: PMID 6096400, 6330066

44. gamma-glutamyltransferase (leukotriene C5), EC 2.3.2.2
   H2O + leukotriene C5 ⇌ glutamate + leukotriene D5  (cytosol)
   Genes: ggt5a or ggt5b or ggt1a or ggt1b or ggt6
   Evidence: PMID 6096400, 6330066

45. carbonyl reductase (NADPH) (5(S)-HEPE), EC 1.1.1.184
   5(S)-HEPE + NADP+ ⇌ 5-oxo-EPE + H+ + NADPH  (cytosol)
   Genes: dhrs4 or cbr1
   Evidence: PMID 8847485

46. carbonyl reductase (NADPH) (5(S)-HEPE), EC 1.1.1.184
   5(S)-HEPE + NADP+ ⇌ 5-oxo-EPE + H+ + NADPH  (peroxisome)
   Genes: dhrs4 or cbr1
   Evidence: PMID 8847485

47. leukotriene-B4 20-monooxygenase (leukotriene B5), EC 1.14.14.94
   H+ + leukotriene B5 + NADPH + O2 → 20-hydroxy-LTB5 + H2O + NADP+  (endoplasmic reticulum)
   Genes: cyp4f3
   Evidence: PMID 8847485

48. prostaglandin-endoperoxide synthase (EPA), EC 1.14.99.1
   EPA + O2 → 15(R)-HpEPE  (cytosol)
   Genes: ptgs2b or ptgs1
   Evidence: PMID 11034610

49. 15(R)-HpEPE to 15(S)-HpEPE conversion
   15(R)-HpEPE → 15(S)-HpEPE  (cytosol)

50. 15(S)-HEPE hydrolysis
   15(S)-HEPE + H2O ⇌ 15(S)-HpEPE + 2 H+  (cytosol)
   Evidence: PMID 11034610

51. 15(R)-HEPE hydrolysis
   15(R)-HEPE + H2O ⇌ 15(R)-HpEPE + 2 H+  (cytosol)

52. arachidonate 5-lipoxygenase (15(R)-HEPE), EC 1.13.11.34
   15(R)-HEPE + O2 → 5(S),6(S)-epoxy-15(R)-HEPE + H2O  (cytosol)
   Genes: alox5a

53. microsomal epoxide hydrolase (5(S),6(S)-epoxy-15(R)-HEPE), EC 3.3.2.9, 3.3.2.10
   5(S),6(S)-epoxy-15(R)-HEPE + H2O → 15-epi-lipoxin B5  (cytosol)
   Genes: ephx2 or ephx1
   Evidence: PMID 11034610

54. microsomal epoxide hydrolase (5(S),6(S)-epoxy-15(R)-HEPE), EC 3.3.2.9, 3.3.2.10
   5(S),6(S)-epoxy-15(R)-HEPE + H2O → 15-epi-lipoxin A5  (cytosol)
   Genes: ephx2 or ephx1
   Evidence: PMID 11034610

55. arachidonate 5-lipoxygenase (EPA), EC 1.13.11.34
   EPA + O2 → 5(S)-HpEPE  (nucleus)
   Genes: alox5a
   Evidence: PMID 10617998

56. prostaglandin-endoperoxide synthase (EPA), EC 1.14.99.1
   EPA + O2 → 15(R)-HpEPE  (nucleus)
   Genes: ptgs2b or ptgs1
   Evidence: PMID 11034610

57. 15(R)-HEPE hydrolysis
   15(R)-HEPE + H2O ⇌ 15(R)-HpEPE + 2 H+  (nucleus)

58. arachidonate 5-lipoxygenase (15(R)-HEPE), EC 1.13.11.34
   15(R)-HEPE + O2 → 5(S),6(S)-epoxy-15(R)-HEPE + H2O  (nucleus)
   Genes: alox5a
   Evidence: PMID 11034610

59. prostaglandin-endoperoxide synthase (EPA), EC 1.14.99.1
   EPA + O2 → 15(R)-HpEPE  (endoplasmic reticulum)
   Genes: ptgs2b or ptgs1
   Evidence: PMID 11034610

60. 15(R)-HEPE hydrolysis
   15(R)-HEPE + H2O ⇌ 15(R)-HpEPE + 2 H+  (endoplasmic reticulum)

61. arachidonate 5-lipoxygenase (15(R)-HEPE), EC 1.13.11.34
   15(R)-HEPE + O2 → 5(S),6(S)-epoxy-15(R)-HEPE + H2O  (endoplasmic reticulum)
   Genes: alox5a
   Evidence: PMID 11034610

62. microsomal epoxide hydrolase (5(S),6(S)-epoxy-15(R)-HEPE), EC 3.3.2.9, 3.3.2.10
   5(S),6(S)-epoxy-15(R)-HEPE + H2O → 15-epi-lipoxin A5  (endoplasmic reticulum)
   Genes: ephx2 or ephx1
   Evidence: PMID 11034610

63. microsomal epoxide hydrolase (5(S),6(S)-epoxy-15(R)-HEPE), EC 3.3.2.9, 3.3.2.10
   5(S),6(S)-epoxy-15(R)-HEPE + H2O → 15-epi-lipoxin B5  (endoplasmic reticulum)
   Genes: ephx2 or ephx1
   Evidence: PMID 11034610

64. prostaglandin-endoperoxide synthase (EPA), EC 1.14.99.1
   EPA + O2 → 15(R)-HpEPE  (peroxisome)
   Genes: ptgs2b or ptgs1
   Evidence: PMID 11034610

65. 15(R)-HEPE hydrolysis
   15(R)-HEPE + H2O ⇌ 15(R)-HpEPE + 2 H+  (peroxisome)

66. arachidonate 5-lipoxygenase (15(R)-HEPE), EC 1.13.11.34
   15(R)-HEPE + O2 → 5(S),6(S)-epoxy-15(R)-HEPE + H2O  (peroxisome)
   Genes: alox5a

67. microsomal epoxide hydrolase (5(S),6(S)-epoxy-15(R)-HEPE), EC 3.3.2.9, 3.3.2.10
   5(S),6(S)-epoxy-15(R)-HEPE + H2O → 15-epi-lipoxin A5  (peroxisome)
   Genes: ephx2 or ephx1
   Evidence: PMID 11034610

68. microsomal epoxide hydrolase (5(S),6(S)-epoxy-15(R)-HEPE), EC 3.3.2.9, 3.3.2.10
   5(S),6(S)-epoxy-15(R)-HEPE + H2O → 15-epi-lipoxin B5  (peroxisome)
   Genes: ephx2 or ephx1
   Evidence: PMID 11034610

69. prostaglandin-endoperoxide synthase (EPA), EC 1.14.99.1
   EPA + H+ + NADPH + 2 O2 → H2O + NADP+ + PGH3  (cytosol)
   Genes: ptgs2b or ptgs1 or tbcb

70. prostaglandin-E synthase (PGH3), EC 5.3.99.3
   PGH3 ⇌ prostaglandin E3  (cytosol)
   Genes: ptges3a or ptges2 or ptges
   Evidence: PMID 12234478

71. prostaglandin-endoperoxide synthase (EPA), EC 1.14.99.1
   EPA + H+ + NADPH + 2 O2 → H2O + NADP+ + PGH3  (nucleus)
   Genes: ptgs2b or ptgs1 or tbcb

72. prostaglandin-E synthase (PGH3), EC 5.3.99.3
   PGH3 ⇌ prostaglandin E3  (nucleus)
   Genes: ptges3a or ptges2 or ptges
   Evidence: PMID 12234478

73. arachidonate 5-lipoxygenase ((18R)-HEPE), EC 1.13.11.34
   (18R)-HEPE + O2 → 5,6-epoxy,(18R)-HEPE + H2O  (cytosol)
   Genes: alox5a
   Evidence: PMID 11034610

74. 5,12,18R-TriHEPE to 5,6-epoxy,(18R)-HEPE conversion
   5,12,18R-TriHEPE ⇌ 5,6-epoxy,(18R)-HEPE + H2O  (cytosol)
   Evidence: PMID 11034610

Subsystem: Omega-3 fatty acid metabolism